L-methionine biosynthesis via de novo pathway in Rudanella paleaurantiibacter

Class: Amino-acid biosynthesis. Proteins placed by automatic annotation (unreviewed entries).

Sub-pathway: L-homocysteine from O-succinyl-L-homoserine
Step 1 of 1. Genes: metZ (F5984_02280, A0A7J5U4N9)
  O-succinyl-L-homoserine + hydrogen sulfide = L-homocysteine + succinate [RHEA:27826]

Sub-pathway: L-homoserine from L-aspartate
Step 1 of 3: aspartate kinase (EC 2.7.2.4). Genes: F5984_07315 (A0A7J5U303), F5984_06255 (A0A7J5U5D7)
  L-aspartate + ATP = 4-phospho-L-aspartate + ADP [RHEA:23776]
Step 1 of 3: aspartate kinase (EC 2.7.2.4); homoserine dehydrogenase (EC 1.1.1.3). Genes: thrA (F5984_05870, A0A7J5U2E9)
  L-aspartate + ATP = 4-phospho-L-aspartate + ADP [RHEA:23776]
  L-homoserine + NAD(+) = L-aspartate 4-semialdehyde + NADH + H(+) [RHEA:15757]
  L-homoserine + NADP(+) = L-aspartate 4-semialdehyde + NADPH + H(+) [RHEA:15761]
Step 2 of 3: aspartate-semialdehyde dehydrogenase (EC 1.2.1.11). Genes: asd (F5984_06635, A0A7J5U279)
  L-aspartate 4-semialdehyde + phosphate + NADP(+) = 4-phospho-L-aspartate + NADPH + H(+) [RHEA:24284]

Sub-pathway: L-methionine from L-homocysteine (MetH route)
Step 1 of 1: methionine synthase (EC 2.1.1.13). Genes: metH (F5984_24995, A0A7J5TS86)
  (6S)-5-methyl-5,6,7,8-tetrahydrofolate + L-homocysteine = (6S)-5,6,7,8-tetrahydrofolate + L-methionine [RHEA:11172]

Sub-pathway: O-acetyl-L-homoserine from L-homoserine
Step 1 of 1: homoserine O-acetyltransferase (EC 2.3.1.31). Genes: metX (F5984_10685, A0A7J5U0P9)
  L-homoserine + acetyl-CoA = O-acetyl-L-homoserine + CoA [RHEA:13701]
